L-isoleucine biosynthesis in Aerococcus agrisoli

Class: Amino-acid biosynthesis. Proteins placed by automatic annotation (unreviewed entries).

Sub-pathway: 2-oxobutanoate from L-threonine
Step 1 of 1: threonine ammonia-lyase (EC 4.3.1.19). Genes: ilvA (EF384_04710, A0A3N4GPW0)
  L-threonine = 2-oxobutanoate + NH4(+) [RHEA:22108]

Sub-pathway: L-isoleucine from 2-oxobutanoate
Step 1 of 4: acetolactate synthase (EC 2.2.1.6). Genes: ilvB (EF384_04695, A0A3N4GGV5)
  2 pyruvate + H(+) = (2S)-2-acetolactate + CO2 [RHEA:25249]
Step 2 of 4: ketol-acid reductoisomerase (NADP(+)) (EC 1.1.1.86); ketol-acid reductoisomerase [NAD(P)(+)] (EC 1.1.1.383). Genes: ilvC (EF384_04705, A0A3N4GCW7)
  (2R)-2,3-dihydroxy-3-methylbutanoate + NADP(+) = (2S)-2-acetolactate + NADPH + H(+) [RHEA:22068]
  (2R,3R)-2,3-dihydroxy-3-methylpentanoate + NADP(+) = (S)-2-ethyl-2-hydroxy-3-oxobutanoate + NADPH + H(+) [RHEA:13493]
Step 4 of 4: branched-chain-amino-acid transaminase (EC 2.6.1.42). Genes: EF384_04910 (A0A3N4GJ52)
  L-leucine + 2-oxoglutarate = 4-methyl-2-oxopentanoate + L-glutamate [RHEA:18321]
  L-valine + 2-oxoglutarate = 3-methyl-2-oxobutanoate + L-glutamate [RHEA:24813]
  L-isoleucine + 2-oxoglutarate = (S)-3-methyl-2-oxopentanoate + L-glutamate [RHEA:24801]
Step 4 of 4: branched-chain-amino-acid transaminase (EC 2.6.1.42). Genes: EF384_08855 (A0A3N4G0C6)
  L-isoleucine + 2-oxoglutarate = (S)-3-methyl-2-oxopentanoate + L-glutamate [RHEA:24801]
  L-valine + 2-oxoglutarate = 3-methyl-2-oxobutanoate + L-glutamate [RHEA:24813]
  L-leucine + 2-oxoglutarate = 4-methyl-2-oxopentanoate + L-glutamate [RHEA:18321]
